Chromatin organisation > post-translational histone modification > histone lysine methylation > class-I histone methyltransferase activities > PRC2 histone methylation complex > associated protein factors > PRC2-recruiting factor (TRB)
Punica granatum, MapMan bin assignment (PLAZA 5.0)

Identifier: 12.3.3.2.1.2.1
Parent bin: Chromatin organisation > post-translational histone modification > histone lysine methylation > class-I histone methyltransferase activities > PRC2 histone methylation complex > associated protein factors

Genes assigned to this bin (3):
- PGR102G1507
- PGR142G1838
- PGR142G4246
